A KEGG organism pathway
Organism: Paenacidovorax monticola (Prokaryotes > Bacteria > Betaproteobacteria > Paenacidovorax)
Derived from the reference map by orthology, which does not show that the pathway is active here.

Reaction sequence 1 (genes listed for only part of it):
1. D-Glucose 1-phosphate => dTDP-glucose. dTTP + D-Glucose 1-phosphate <=> Diphosphate + dTDP-glucose (R02328, EC 2.7.7.24). Catalysed by glucose-1-phosphate thymidylyltransferase: rfbA (H9L24_18250).
2. dTDP-glucose => dTDP-4-oxo-6-deoxy-D-glucose. dTDP-glucose <=> dTDP-4-oxo-6-deoxy-D-glucose + H2O (R06513, EC 4.2.1.46). Catalysed by dTDP-glucose 4,6-dehydratase: rfbB (H9L24_18240).
3. dTDP-4-oxo-6-deoxy-D-glucose => dTDP-4-dehydro-beta-L-rhamnose. Reaction R06514. No gene is listed for this step.
4. dTDP-4-dehydro-beta-L-rhamnose => dTDP-L-rhamnose. dTDP-L-rhamnose + NADP+ <=> dTDP-4-dehydro-beta-L-rhamnose + NADPH + H+ (R02777, EC 1.1.1.133). Catalysed by dTDP-4-dehydrorhamnose reductase: rfbD (H9L24_18245).

Further reactions:
  1D-myo-Inositol 3-phosphate => myo-Inositol. 1D-myo-Inositol 3-phosphate + H2O <=> myo-Inositol + Orthophosphate (R01187, EC 3.1.3.25). Catalysed by myo-inositol-1(or 4)-monophosphatase: H9L24_21735.

Compounds on the reference map, across all species:
D-Glucose; D-Glucose 6-phosphate; D-Glucose 1-phosphate; myo-Inositol; Streptomycin; dTDP-4-dehydro-beta-L-rhamnose; 2,4,6/3,5-Pentahydroxycyclohexanone; dTDP-glucose; Streptidine 6-phosphate; Streptomycin 6-phosphate; 1-Amino-1-deoxy-scyllo-inositol; Dihydrostreptomycin 6-phosphate; 1-Amino-1-deoxy-scyllo-inositol 4-phosphate; 1-Guanidino-1-deoxy-scyllo-inositol 4-phosphate; 1D-1-Guanidino-3-amino-1,3-dideoxy-scyllo-inositol; dTDP-L-rhamnose; dTDP-L-dihydrostreptose; 1D-myo-Inositol 3-phosphate; 1-Guanidino-1-deoxy-scyllo-inositol; 1D-1-Guanidino-1-deoxy-3-dehydro-scyllo-inositol; O-(1->4)-alpha-L-Dihydrostreptosyl-streptidine 6-phosphate; NDP-N-methyl-L-glucosamine; N1-Amidinostreptamine 6-phosphate; dTDP-4-oxo-6-deoxy-D-glucose

The pathway described above: Streptomycin biosynthesis - Paenacidovorax monticola
KEGG pathway amon00521
Class: Metabolism > Biosynthesis of other secondary metabolites

Streptomycin is an aminocyclitol-aminoglycoside antibiotic produced by Streptomyces griseus. Streptomycin consists of aminocyclitol (streptidine), 6-deoxyhexose (streptose), and N-methyl-L-glucosamine moieties, which are formed by independent biosynthetic pathways. All of the moieties are derived from D-glucose. The streptidine moiety is synthesized via myo-inositol, which is then oxidized at C-1 and transaminated to give scyllo-inosamine. After phosphorylation, the compound is transamidinated by arginine. The same procedure is repeated at the C-3 position. The streptose moiety is made from D-glucose via a dTDP-glucose pathway. The exact biosynthetic route for the N-methyl-L-glucosamine moiety is unknown, though the biosynthetic gene cluster have been proposed.

Related pathways:
  Polyketide sugar unit biosynthesis
